Organism: Magnolia biondii
Source: MapMan bin assignment (PLAZA 5.0)

Genes assigned to this bin (4):
MBI07_g23932_MAGBIO, MBI06_g05052_MAGBIO, MBI06_g00927_MAGBIO, MBI06_g11151_MAGBIO

MapMan bin: Cell wall organisation > cellulose > cellulose modification > class-C endo-1,4-beta-glucanase
Identifier: 21.1.3.2
Parent bin: Cell wall organisation > cellulose > cellulose modification
